Ubiquinone and other terpenoid-quinone biosynthesis in Jonquetella anthropi DSM 22815
Subsystem of AGORA2 Jonquetella anthropi DSM 22815, a genome-scale metabolic model of Jonquetella anthropi DSM 22815, version 2.01. It holds 12 reactions.
Reactions are grouped by the subsystem they have in other AGORA2 strains.

1. Hydroxybenzoate octaprenyltransferase (HBZOPT), EC 2.5.1.39
   4-hydroxybenzoate + all-trans-Octaprenyl diphosphate → 3-Octaprenyl-4-hydroxybenzoate + Diphosphate  (cytoplasm)

2. Octaprenyl-hydroxybenzoate decarboxylase (OPHBDC), EC 4.1.1.-
   3-Octaprenyl-4-hydroxybenzoate + H+ → 2-Octaprenylphenol + CO2  (cytoplasm)

3. 2-Octaprenylphenol hydroxylase (anaerobic) (OPHHX3)
   2-Octaprenylphenol + 2 ATP + 3 H2O + NAD+ → 2-Octaprenyl-6-hydroxyphenol + 2 ADP + 3 H+ + NADH + 2 phosphate  (cytoplasm)

4. 2-octaprenyl-6-hydroxyphenol methylase (OHPHM), EC 2.1.1.222, 2.1.1.64
   2-Octaprenyl-6-hydroxyphenol + S-Adenosyl-L-methionine → 2-Octaprenyl-6-methoxyphenol + S-Adenosyl-L-homocysteine + H+  (cytoplasm)

5. 2-octaprenyl-6-methoxyphenol hydroxylase (anaerobic) (OMPHHX3), EC 1.14.13.-
   2-Octaprenyl-6-methoxyphenol + 2 ATP + 3 H2O + NAD+ → 2-Octaprenyl-6-methoxy-1,4-benzoquinol + 2 ADP + 3 H+ + NADH + 2 phosphate  (cytoplasm)

6. 2-Octaprenyl-6-methoxy-benzoquinol methylase (OMBZLM), EC 2.1.1.201
   2-Octaprenyl-6-methoxy-1,4-benzoquinol + S-Adenosyl-L-methionine → 2-Octaprenyl-3-methyl-6-methoxy- 1,4-benzoquinol + S-Adenosyl-L-homocysteine + H+  (cytoplasm)

7. 2-Octaprenyl-3-methyl-6-methoxy-1,4-benzoquinol hydroxylase (anaerobic) (OMMBLHX3), EC 1.14.13.-
   2-Octaprenyl-3-methyl-6-methoxy- 1,4-benzoquinol + 2 ATP + 3 H2O + NAD+ → 2-Octaprenyl-3-methyl-5-hydroxy-6-methoxy-1,4-benzoquinol + 2 ADP + 3 H+ + NADH + 2 phosphate  (cytoplasm)

8. 3-Dimethylubiquinonol 3-methyltransferase (DMQMT), EC 2.1.1.64
   2-Octaprenyl-3-methyl-5-hydroxy-6-methoxy-1,4-benzoquinol + S-Adenosyl-L-methionine → S-Adenosyl-L-homocysteine + H+ + Ubiquinol-8  (cytoplasm)

9. S-adenosylmethione:2-demthylmenaquinone methyltransferase (menaquinone 7), reversed (AMMQT7rev), EC 2.1.1.163
   S-Adenosyl-L-homocysteine + H+ + Menaquinone 7 → 2-Demethylmenaquinone 7 + S-Adenosyl-L-methionine  (cytoplasm)

10. 1,4-dihydroxy-2-naphthoate polyprenyltransferase (DHNAOT7), EC 2.5.1.74
   2-Demethylmenaquinone 7 + CO2 + NADH + Diphosphate → 1,4-Dihydroxy-2-naphthoate + all-trans-Heptaprenyl diphosphate + NAD+  (cytoplasm)

11. 1,4-dihydroxy-2-naphthoate octaprenyltransferase (DHNAOT4), EC 2.5.1.74
   1,4-Dihydroxy-2-naphthoate + H+ + all-trans-Octaprenyl diphosphate → 2-Demethylmenaquinol 8 + CO2 + Diphosphate  (cytoplasm)

12. S-adenosylmethione:2-demthylmenaquinole methyltransferase (menaquinone 8) (AMMQLT8), EC 2.1.1.163
   2-Demethylmenaquinol 8 + S-Adenosyl-L-methionine → S-Adenosyl-L-homocysteine + H+ + Menaquinol 8  (cytoplasm)